Organism: Hyperthermus butylicus DSM 5456. Proteins placed by automatic annotation (unreviewed entries).

Sub-pathway: isopentenyl diphosphate from (R)-mevalonate
Step 1 of 3: mevalonate kinase (EC 2.7.1.36). Genes: mvk (Hbut_0877, A2BL67)
  (R)-mevalonate + ATP = (R)-5-phosphomevalonate + ADP + H(+) [RHEA:17065]

Pathway: isopentenyl diphosphate biosynthesis via mevalonate pathway (isoprenoid biosynthesis) in Hyperthermus butylicus DSM 5456.
